Organism: Allium sativum
Source: MapMan bin assignment (PLAZA 5.0)

Genes assigned to this bin (2):
- Asa6G00594
- Asa2G03412

MapMan bin: Carbohydrate metabolism > fermentation > acetic acid biosynthesis > aldehyde dehydrogenase (ALDH2B)
Identifier: 3.11.1.3
Parent bin: Carbohydrate metabolism > fermentation > acetic acid biosynthesis
